# ABC transporters - Spiroplasma chinense
KEGG pathway schi02010
Organism: Spiroplasma chinense (Prokaryotes > Bacteria > Mycoplasmatota > Spiroplasma)
Projected from a reference pathway through KEGG orthologs, so not all of it need apply to this organism.
Class: Environmental Information Processing > Membrane transport

The ATP-binding cassette (ABC) transporters form one of the largest known protein families, and are widespread in bacteria, archaea, and eukaryotes. They couple ATP hydrolysis to active transport of a wide variety of substrates such as ions, sugars, lipids, sterols, peptides, proteins, and drugs. The structure of a prokaryotic ABC transporter usually consists of three components; typically two integral membrane proteins each having six transmembrane segments, two peripheral proteins that bind and hydrolyze ATP, and a periplasmic (or lipoprotein) substrate-binding protein. Many of the genes for the three components form operons as in fact observed in many bacterial and archaeal genomes. On the other hand, in a typical eukaryotic ABC transporter, the membrane spanning protein and the ATP-binding protein are fused, forming a multi-domain protein with the membrane-spanning domain (MSD) and the nucleotide-binding domain (NBD).

[Interactions and regulation (reference wiring, genes placed by orthology)]
Orthophosphate is linked to the complex of pstB + pstC + pstS (relation type not given).
Spermidine/Putrescine is linked to the complex of potA + potB + potC (relation type not given).
Maltose/Maltodextrin is linked to msmX (relation type not given).
Galactose oligosaccharide/Cyclomaltodextrin/Maltodextrin is linked to the complex of msmX + ganQ + ganP (relation type not given).
Melibiose/Raffinose/Isomaltotriose is linked to msmX (relation type not given).
Mannitol/D-Sorbitol is linked to msmX (relation type not given).
Sucrose/Maltose/alpha,alpha-Trehalose is linked to msmX (relation type not given).
Oligopeptide is linked to the complex of oppF + oppD + oppC + oppB + oppA (relation type not given).
Cellobiose is linked to msmX (relation type not given).
alpha-1,5-L-Arabinobiose/alpha-1,5-L-Arabinotriose/alpha-1,5-L-Arabinotetraose is linked to msmX (relation type not given).
Chitobiose is linked to msmX (relation type not given).
D-Glucose/D-Mannose is linked to msmX (relation type not given).
Adenosine/Inosine/Uridine is linked to the complex of bmpA + nupC + nupA + nupB (relation type not given).
AI-2/D-Ribose/D-Xylose is linked to the complex of rbsA + rbsC + rbsB (relation type not given).
Biotin is linked to the complex of cbiQ + cbiO (relation type not given).

[Genes]
potC (SCHIN_v1c02160): spermidine/putrescine ABC transporter permease [K11070]
potB (SCHIN_v1c02150): spermidine/putrescine ABC transporter permease [K11071]
potA (SCHIN_v1c02140): spermidine/putrescine ABC transporter ATP-binding protein [K11072; EC 7.6.2.11]
msmX (SCHIN_v1c10780): multiple sugar transport system ATP-binding protein [K10112; EC 7.5.2.-]
ganP (SCHIN_v1c10800): arabinogalactan oligomer/maltooligosaccharide transport system permease protein [K15771]
ganQ (SCHIN_v1c10790): arabinogalactan oligomer/maltooligosaccharide transport system permease protein [K15772]
bmpA (SCHIN_v1c01270): basic membrane protein [K07335]
nupB (SCHIN_v1c01290): general nucleoside transport system permease protein [K23535]
nupC (SCHIN_v1c01300): general nucleoside transport system permease protein [K23536]
nupA (SCHIN_v1c01280): general nucleoside transport system ATP-binding protein [K23537]
rbsB (SCHIN_v1c02780): ribose transport system substrate-binding protein [K10439]
rbsB (SCHIN_v1c06540): ribose transport system substrate-binding protein [K10439]
rbsC (SCHIN_v1c02770): ribose transport system permease protein [K10440]
rbsC (SCHIN_v1c06530): ribose transport system permease protein [K10440]
rbsA (SCHIN_v1c02760): ribose transport system ATP-binding protein [K10441; EC 7.5.2.7]
rbsA (SCHIN_v1c06520): ribose transport system ATP-binding protein [K10441; EC 7.5.2.7]
pstS (SCHIN_v1c09750): phosphate transport system substrate-binding protein [K02040]
pstC (SCHIN_v1c09740): phosphate transport system permease protein [K02037, K02038]
pstB (SCHIN_v1c09730): phosphate transport system ATP-binding protein [K02036; EC 7.3.2.1]
oppA (SCHIN_v1c03080): oligopeptide transport system substrate-binding protein [K15580]
oppA (SCHIN_v1c09020): oligopeptide transport system substrate-binding protein [K15580]
oppB (SCHIN_v1c03060): oligopeptide transport system permease protein [K15581]
oppB (SCHIN_v1c09060): oligopeptide transport system permease protein [K15581]
oppC (SCHIN_v1c03070): oligopeptide transport system permease protein [K15582]
oppC (SCHIN_v1c09050): oligopeptide transport system permease protein [K15582]
oppD (SCHIN_v1c03100): oligopeptide transport system ATP-binding protein [K15583]
oppD (SCHIN_v1c09040): oligopeptide transport system ATP-binding protein [K15583]
oppF (SCHIN_v1c03110): oligopeptide transport system ATP-binding protein [K10823]
oppF (SCHIN_v1c09030): oligopeptide transport system ATP-binding protein [K10823]
cbiQ (SCHIN_v1c11010): cobalt ABC transporter permease [K16785]
cbiO (SCHIN_v1c11030): cobalt ABC transporter ATP-binding subunit [K16786; EC 7.-.-.-]
cbiO (SCHIN_v1c11020): cobalt ABC transporter ATP-binding subunit [K16787; EC 7.-.-.-]
